# Butanoate metabolism - Terribacillus sp. DMT04
KEGG pathway taid00650
Organism: Terribacillus sp. DMT04 (Prokaryotes > Bacteria > Bacilli > Terribacillus)
The steps and any description are KEGG's general ones. This genome's genes are matched to them by orthology.
Class: Metabolism > Carbohydrate metabolism

Reactions:
* Succinate semialdehyde => Succinate. Succinate semialdehyde + NAD+ + H2O <=> Succinate + NADH + H+ (R00713, EC 1.2.1.16). Catalysed by succinate-semialdehyde dehydrogenase / glutarate-semialdehyde dehydrogenase: KS242_01305.
* Succinate semialdehyde => Succinate. Succinate semialdehyde + NADP+ + H2O <=> Succinate + NADPH + H+ (R00714, EC 1.2.1.16, 1.2.1.79). Catalysed by succinate-semialdehyde dehydrogenase / glutarate-semialdehyde dehydrogenase: KS242_01305.
* Succinate <=> Fumarate. Quinone + Succinate <=> Hydroquinone + Fumarate (R02164, EC 1.3.5.1). Catalysed by succinate dehydrogenase flavoprotein subunit: sdhA (KS242_11495); succinate dehydrogenase iron-sulfur subunit: sdhB (KS242_11490); succinate dehydrogenase cytochrome b subunit: KS242_11500.
* (R)-Malate <=> Pyruvate. (R)-Malate + NAD+ <=> Pyruvate + CO2 + NADH + H+ (R00215, EC 1.1.1.83). Catalysed by tartrate dehydrogenase/decarboxylase / D-malate dehydrogenase: KS242_16575.
* Pyruvate => (S)-2-Acetolactate. (S)-2-Acetolactate + CO2 <=> 2 Pyruvate (R00226, EC 2.2.1.6). Catalysed by acetolactate synthase I/II/III large subunit: ilvB (KS242_07060), KS242_12910; acetolactate synthase I/III small subunit: ilvN (KS242_07055).
* (R)-Acetoin <=> (R,R)-Butane-2,3-diol. (R,R)-Butane-2,3-diol + NAD+ <=> (R)-Acetoin + NADH + H+ (R02946, EC 1.1.1.4). Catalysed by meso-butanediol dehydrogenase / (S,S)-butanediol dehydrogenase / diacetyl reductase: KS242_13205.
* Diacetyl => (R)-Acetoin. (R)-Acetoin + NAD+ <=> Diacetyl + NADH + H+ (R02855, EC 1.1.1.303). Catalysed by meso-butanediol dehydrogenase / (S,S)-butanediol dehydrogenase / diacetyl reductase: KS242_13205.
* Diacetyl => (S)-Acetoin. Diacetyl + NADH + H+ <=> (S)-Acetoin + NAD+ (R09078, EC 1.1.1.304). Catalysed by meso-butanediol dehydrogenase / (S,S)-butanediol dehydrogenase / diacetyl reductase: KS242_13205.
* (S)-Acetoin <=> (S,S)-Butane-2,3-diol. (S,S)-Butane-2,3-diol + NAD+ <=> (S)-Acetoin + NADH + H+ (R03707, EC 1.1.1.76). Catalysed by meso-butanediol dehydrogenase / (S,S)-butanediol dehydrogenase / diacetyl reductase: KS242_13205.
* Butanoyl-CoA <=> Butanoylphosphate. Butanoyl-CoA + Orthophosphate <=> CoA + Butanoylphosphate (R01174, EC 2.3.1.19). Catalysed by phosphate butyryltransferase: KS242_09925.
* Butanoic acid <=> Butanoylphosphate. ATP + Butanoic acid <=> ADP + Butanoylphosphate (R01688, EC 2.7.2.7). Catalysed by butyrate kinase: buk (KS242_09915).
* meso-2,3-Butanediol <=> (R)-Acetoin. meso-2,3-Butanediol + NAD+ <=> (R)-Acetoin + NADH + H+ (R10505, EC 1.1.1.-). Catalysed by meso-butanediol dehydrogenase / (S,S)-butanediol dehydrogenase / diacetyl reductase: KS242_13205.
